# Pag.A11G001542.1.v3.1
Organism: Populus alba x Populus glandulosa

Ligands in cell-cell communication lists:
- Pag.A01G003151.1.v3.1: listed by PlantPhoneDB; from orthologs
- Pag.B01G002914.1.v3.1: listed by PlantPhoneDB; from orthologs